Protein biosynthesis > ribosome biogenesis > rRNA biosynthesis > post-transcriptional rRNA modification > pseudouridylation > rRNA pseudouridine synthase (RsuA)
Phyllostachys edulis, MapMan bin assignment (PLAZA 5.0)

Identifier: 17.1.1.2.2.2
Parent bin: Protein biosynthesis > ribosome biogenesis > rRNA biosynthesis > post-transcriptional rRNA modification > pseudouridylation

Genes assigned to this bin (1):
- PH02Gene28545
